MapMan bin: RNA biosynthesis > DNA-dependent RNA polymerase (Pol) complexes > Pol I-V shared regulatory components > subunit 4
Species: Actinidia chinensis
Database: MapMan bin assignment (PLAZA 5.0)
Identifier: 15.1.6.2
Parent bin: RNA biosynthesis > DNA-dependent RNA polymerase (Pol) complexes > Pol I-V shared regulatory components

Genes assigned to this bin (2):
- Actinidia02276
- Actinidia27104
